MapMan bin: Cellular respiration > tricarboxylic acid cycle > isocitrate dehydrogenase heterodimer
Species: Saccharum spontaneum
Database: MapMan bin assignment (PLAZA 5.0)
Identifier: 2.3.3
Parent bin: Cellular respiration > tricarboxylic acid cycle
Child terms with annotated genes: Cellular respiration > tricarboxylic acid cycle > isocitrate dehydrogenase heterodimer > catalytic component (4); Cellular respiration > tricarboxylic acid cycle > isocitrate dehydrogenase heterodimer > regulatory component (2)

Cellular respiration > tricarboxylic acid cycle > isocitrate dehydrogenase heterodimer > catalytic component (4):
Sspon.03G0016690-1A, Sspon.03G0016690-2B, Sspon.03G0016690-3C, Sspon.03G0016690-4D

Cellular respiration > tricarboxylic acid cycle > isocitrate dehydrogenase heterodimer > regulatory component (2):
- Sspon.05G0008810-3D
- Sspon.05G0008810-1A
